Glyoxylate and dicarboxylate metabolism - Flavobacterium faecale
KEGG pathway ffa00630
Organism: Flavobacterium faecale (Prokaryotes > Bacteria > Bacteroidota > Flavobacterium)
The steps and any description are KEGG's general ones. This genome's genes are matched to them by orthology.
Class: Metabolism > Carbohydrate metabolism

## Glyoxylate cycle (module M00012, partly present)
1. Acetyl-CoA + Oxaloacetate <=> Citrate. Citrate + CoA <=> Acetyl-CoA + H2O + Oxaloacetate (R00351, EC 2.3.3.1). Catalysed by citrate synthase: FFWV33_07630.
2. Citrate <=> cis-Aconitate. Citrate <=> cis-Aconitate + H2O (R01325, EC 4.2.1.3). Catalysed by aconitate hydratase 2 / 2-methylisocitrate dehydratase: FFWV33_00105; aconitate hydratase A / 2-methylisocitrate dehydratase: FFWV33_00100.
3. cis-Aconitate <=> Isocitrate. Isocitrate <=> cis-Aconitate + H2O (R01900, EC 4.2.1.3). Catalysed by aconitate hydratase 2 / 2-methylisocitrate dehydratase: FFWV33_00105; aconitate hydratase A / 2-methylisocitrate dehydratase: FFWV33_00100.
4. Isocitrate => Glyoxylate. Reaction R00479. No gene is listed for this step.
5. Acetyl-CoA + Glyoxylate => (S)-Malate. Reaction R00472 or R00473 then R10612. No gene is listed for this step.
6. (S)-Malate <=> Oxaloacetate. (S)-Malate + NAD+ <=> Oxaloacetate + NADH + H+ (R00342, EC 1.1.1.37). Catalysed by malate dehydrogenase: FFWV33_11585.

## Propanoyl-CoA metabolism, propanoyl-CoA => succinyl-CoA (module M00741, partly present)
1. Propanoyl-CoA => (S)-Methylmalonyl-CoA. Reaction R01859. No gene is listed for this step.
2. (S)-Methylmalonyl-CoA => (R)-Methylmalonyl-CoA. (R)-Methylmalonyl-CoA <=> (S)-Methylmalonyl-CoA (R02765, EC 5.1.99.1). Catalysed by methylmalonyl-CoA/ethylmalonyl-CoA epimerase: FFWV33_05820.
3. (R)-Methylmalonyl-CoA <=> Succinyl-CoA (R00833, EC 5.4.99.2). Catalysed by methylmalonyl-CoA mutase: FFWV33_00070, FFWV33_00080.

## Further reactions
Acetyl-CoA => Acetoacetyl-CoA. 2 Acetyl-CoA <=> CoA + Acetoacetyl-CoA (R00238, EC 2.3.1.9). Catalysed by acetyl-CoA C-acetyltransferase: FFWV33_16150.
(2S)-Ethylmalonyl-CoA <=> (2R)-Ethylmalonyl-CoA (R09979, EC 5.1.99.1). Catalysed by methylmalonyl-CoA/ethylmalonyl-CoA epimerase: FFWV33_05820.
2-Phosphoglycolate => Glycolate. 2-Phosphoglycolate + H2O <=> Glycolate + Orthophosphate (R01334, EC 3.1.3.18). Catalysed by phosphoglycolate phosphatase: FFWV33_18645.
Hydrogen peroxide => Oxygen. 2 Hydrogen peroxide <=> Oxygen + 2 H2O (R00009, EC 1.11.1.6). Catalysed by catalase: katE (FFWV33_08730).
Glycine => L-Serine. 5,10-Methylenetetrahydrofolate + Glycine + H2O <=> Tetrahydrofolate + L-Serine (R00945, EC 2.1.2.1). Catalysed by glycine hydroxymethyltransferase: glyA (FFWV33_14320).
Glycine => Ammonia. Glycine + Tetrahydrofolate + NAD+ <=> 5,10-Methylenetetrahydrofolate + Ammonia + CO2 + NADH + H+ (R01221, EC 1.4.1.27). Catalysed by glycine cleavage system P protein (glycine dehydrogenase): FFWV33_07240; dihydrolipoyl dehydrogenase: FFWV33_08370, FFWV33_12805; glycine cleavage system T protein (aminomethyltransferase): FFWV33_16230; glycine cleavage system H protein: FFWV33_01805.
Glycolaldehyde <=> Glycolate. Glycolaldehyde + NAD+ + H2O <=> Glycolate + NADH + H+ (R01333, EC 1.2.1.21). Catalysed by lactaldehyde dehydrogenase / glycolaldehyde dehydrogenase: FFWV33_14735, FFWV33_14385.
L-Glutamate => L-Glutamine. ATP + L-Glutamate + Ammonia <=> ADP + Orthophosphate + L-Glutamine (R00253, EC 6.3.1.2). Catalysed by glutamine synthetase: FFWV33_18875, FFWV33_18880.
Hydroxypyruvate <=> 2-Hydroxy-3-oxopropanoate (R01394, EC 5.3.1.22). Catalysed by hydroxypyruvate isomerase: FFWV33_13505.
D-Glycerate => 2-Phospho-D-glycerate. D-Glycerate + ATP <=> 2-Phospho-D-glycerate + ADP (R08572, EC 2.7.1.165). Catalysed by glycerate 2-kinase: FFWV33_05305.
Acetate => Acetyl-CoA. ATP + Acetate + CoA <=> AMP + Diphosphate + Acetyl-CoA (R00235, EC 6.2.1.1). Catalysed by acetyl-CoA synthetase: FFWV33_13380.
4-Hydroxy-2-oxoglutarate <=> Pyruvate + Glyoxylate (R00470, EC 4.1.3.42). Catalysed by 2-dehydro-3-deoxyphosphogluconate aldolase / (4S)-4-hydroxy-2-oxoglutarate aldolase: FFWV33_03510, FFWV33_17875.
N-Formylderivatives => Formate. 10-Formyltetrahydrofolate + H2O <=> Formate + Tetrahydrofolate (R00944, EC 3.5.1.10). Catalysed by formyltetrahydrofolate deformylase: FFWV33_18900.

## Modules complete in this genome
Glycine cleavage system (M00621)
